Purine catabolism in Bacteroides faecis ERR2221133
Subsystem of AGORA2 Bacteroides faecis ERR2221133, a genome-scale metabolic model of Bacteroides faecis ERR2221133, version 2.01. It holds 9 reactions and 9 genes.

reaction | equation | compartment | EC | gene rule | PMID
5aizc decarboxylase | 5-amino-1-(5-phospho-D-ribosyl)imidazole-4-carboxylate + H+ => 5-amino-1-(5-phospho-D-ribosyl)imidazole + CO2 | cytosol | 4.1.1.21 | (ERR2221133.contigs.RAST.CDS.1796 and unknown gene) or ERR2221133.contigs.RAST.CDS.1796 | -
adenosine hydrolase | Adenosine + H2O => Adenine + D-ribose | cytosol | 3.2.2.8 | ERR2221133.contigs.RAST.CDS.3422 | -
Purine-Nucleoside Phosphorylase (Deoxyadenosine) | 2-deoxyadenosine + phosphate <=> 2-Deoxy-D-ribose 1-phosphate + Adenine | cytosol | 2.4.2.1 | ERR2221133.contigs.RAST.CDS.150 or ERR2221133.contigs.RAST.CDS.366 | -
Purine-Nucleoside Phosphorylase (Deoxyguanosine) | Deoxyguanosine + phosphate <=> 2-Deoxy-D-ribose 1-phosphate + Guanine | cytosol | 2.4.2.1, 2.4.2.4 | ERR2221133.contigs.RAST.CDS.150 or ERR2221133.contigs.RAST.CDS.366 | -
Purine-Nucleoside Phosphorylase (Deoxyinosine) | Deoxyinosine + phosphate <=> 2-Deoxy-D-ribose 1-phosphate + Hypoxanthine | cytosol | 2.4.2.1, 2.4.2.4 | ERR2221133.contigs.RAST.CDS.366 or ERR2221133.contigs.RAST.CDS.150 | -
Purine-Nucleoside Phosphorylase (Inosine) | Inosine + phosphate <=> Hypoxanthine + alpha-D-Ribose 1-phosphate | cytosol | 2.4.2.1, 2.4.2.15 | ERR2221133.contigs.RAST.CDS.366 or ERR2221133.contigs.RAST.CDS.150 | -
Purine-Nucleoside Phosphorylase (Guanosine) | Guanosine + phosphate <=> Guanine + alpha-D-Ribose 1-phosphate | cytosol | 2.4.2.1, 2.4.2.15 | ERR2221133.contigs.RAST.CDS.150 or ERR2221133.contigs.RAST.CDS.366 | -
5-Nucleotidase (IMP) | H2O + IMP => Inosine + phosphate | cytosol | 3.1.3.5, 3.1.3.99 | ERR2221133.contigs.RAST.CDS.1763 or ERR2221133.contigs.RAST.CDS.1201 or ERR2221133.contigs.RAST.CDS.1762 | -
Xanthine phosphoribosyltransferase, reversible | Diphosphate + Xanthosine 5-phosphate <=> 5-Phospho-alpha-D-ribose 1-diphosphate + Xanthine | cytosol | 2.4.2.22, 2.4.2.8 | ERR2221133.contigs.RAST.CDS.4444 or ERR2221133.contigs.RAST.CDS.3163 | -